# Cell adhesion molecules - Ahaetulla prasina (Asian vine snake)
KEGG pathway apri04514
Organism: Ahaetulla prasina (Asian vine snake) (Eukaryotes > Animals > Reptiles > Squamata)
Genes are placed on KEGG's reference pathway by orthology. The organism may not use every step.
Class: Environmental Information Processing > Signaling molecules and interaction

Cell adhesion molecules (CAMs) are (glyco)proteins expressed on the cell surface and play a critical role in a wide array of biologic processes that include hemostasis, the immune response, inflammation, embryogenesis, and development of neuronal tissue. There are four main groups: the integrin family, the immunoglobulin superfamily, selectins, and cadherins. Membrane proteins that mediate immune cell–cell interactions fall into different categories, namely those involved in antigen recognition, costimulation and cellular adhesion. Furthermore cell-cell adhesions are important for brain morphology and highly coordinated brain functions such as memory and learning. During early development of the nervous system, neurons elongate their axons towards their targets and establish and maintain synapses through formation of cell-cell adhesions. Cell-cell adhesions also underpin axon-axon contacts and link neurons with supporting schwann cells and oligodendrocytes.

Interactions and regulation (reference wiring, genes placed by orthology):
- 131190986 [CD58] activates CD2.
- CLDN5 group (CLDN5, CLDN19, CLDN3, CLDN4, CLDN20, CLDN23, CLDN7, CLDN12, CLDN15, CLDN8, CLDN10, CLDN14, CLDN11, CLDN1, CLDN16, CLDN18, CLDN25, CLDN2, 131185311 [CLDN], 131187208 [CLDN], 131188043 [CLDN], 131197689 [CLDN], 131198684 [CLDN], 131199311 [CLDN], 131201306 [CLDN], 131203024 [CLDN]) binds CLDN5 group.
- OCLN/131188411 [OCLN] binds OCLN/131188411 [OCLN].
- F11R binds F11R and the complex of ITGB2 + ITGAL.
- NECTIN3 binds 131204100 [NECTIN1].
- 131200283 [CD80] activates CD28 and 131189067 [CTLA4].
- ICOSLG activates 131200204 [ICOS], CD28 and 131189067 [CTLA4].
- VSIR activates IGSF11.
- 131189852 [MHC1]/131189854 [MHC1]/131189866 [MHC1] activates CD8A and 131190668 [TRBV].
- F11R binds JAM2 and 131203875 [JAM3].
- 131203875 [JAM3] binds JAM2 and 131203875 [JAM3].
- JAM2 binds JAM2 and 131203875 [JAM3].
- ESAM binds ESAM.
- CDH5 binds CDH5.
- 131203875 [JAM3] binds ITGB2.
- CDH2 activates CDH2.
- L1CAM binds NCAM2/NCAM1 and L1CAM.
- NCAM2/NCAM1 binds NCAM2/NCAM1.
- CADM1 binds CADM1.
- NEGR1 binds NEGR1.
- 131204100 [NECTIN1] activates 131204100 [NECTIN1].
- CDH1 activates CDH1.
- 131192802 [MHC2] group (131192802 [MHC2], 131192803 [MHC2], 131192806 [MHC2], 131192807 [MHC2], 131192809 [MHC2], 131192810 [MHC2], 131192811 [MHC2], 131192812 [MHC2], 131192813 [MHC2], 131192814 [MHC2], 131192816 [MHC2], 131192818 [MHC2], 131192830 [MHC2], 131193612 [MHC2]) activates 131192289 [CD4] and 131190668 [TRBV].
- CD40 binds CD40LG.
- NECTIN2 activates CD226.
- PECAM1 binds PECAM1.
- XG/CD99L2/131187303 [CD99] binds XG/CD99L2/131187303 [CD99].
- The complex of ITGA9 + ITGB1 activates VCAM1.
- VCAM1 binds the complex of 131192135 [ITGB7] + ITGA4.
- JAM2 binds the complex of ITGB1 + ITGA4.
- The complex of ITGB1 + ITGA4 activates VCAM1.
- LRRC4C activates NTNG1.
- LRRC4 activates NTNG2.
- MPZ binds MPZ.
- MAG binds MAG.
- CDH1 binds CDH1.
- CDH2 binds CDH2.
- 131189779 [PDCD1LG2] activates PDCD1.
- CD40LG activates CD40.
- CD28 activates 131200283 [CD80].
- 131190986 [CD58] binds CD2.
- 131203875 [JAM3] binds ITGB2.
- SELP/SELE binds SELPLG.
- SELPLG activates SELP/SELE.
- NRXN2/NRXN3/NRXN1 activates NLGN3 group (NLGN3, NLGN2, NLGN4X, NLGN1).
- PTPRS binds SLITRK1 group (SLITRK1, SLITRK2, SLITRK5, SLITRK6).
- PTPRD binds SLITRK3.
- NECTIN2 binds NECTIN3.
- The complex of ITGB2 + ITGAL activates CD226.
- PECAM1 activates PECAM1.
- CNTN1 activates NRCAM.
- NCAM2/NCAM1 activates NCAM2/NCAM1.
- CADM3 binds CADM3.
- PTPRM binds PTPRM.
- 131184362 [CDH3] binds 131184362 [CDH3].
- PTPRC binds 131204794 [CD22].
- L1CAM activates L1CAM.
- CDH4 activates CDH4.
- CDH15 binds CDH15.

Genes:
- CD40 (131194702): tumor necrosis factor receptor superfamily member 5 isoform X1 [K03160]
- CD40LG (131183880): CD40 ligand [K03161]
- 131200283: T-lymphocyte activation antigen CD80-like isoform X1 [K05412]
- CDH1 (131184357): cadherin-1 [K05689]
- PTPRM (131196163): receptor-type tyrosine-protein phosphatase mu [K05693; EC 3.1.3.48]
- PTPRF (131194288): receptor-type tyrosine-protein phosphatase F isoform X1 [K05695; EC 3.1.3.48]
- ITGAL (131196557): integrin alpha-L [K05718]
- ITGB1 (131196661): integrin beta-1 isoform X1 [K05719]
- 131204100: nectin-1-like isoform X1 [K06081]
- 131185311: claudin-34-like [K06087]
- CLDN5 (131185492): claudin-5 [K06087]
- CLDN19 (131186994): claudin-19 [K06087]
- 131187208: claudin-16-like [K06087]
- 131188043: claudin-like protein ZF-A89 [K06087]
- CLDN3 (131188894): claudin-3 [K06087]
- CLDN4 (131188895): claudin-4 [K06087]
- CLDN20 (131191194): claudin-20 [K06087]
- CLDN23 (131193295): claudin-23 isoform X1 [K06087]
- 131197689: claudin-9-like [K06087]
- 131198684: claudin-4-like [K06087]
- CLDN7 (131198698): claudin-7 [K06087]
- CLDN12 (131198771): claudin-12 [K06087]
- CLDN15 (131198827): claudin-15 [K06087]
- CLDN8 (131199310): claudin-8 [K06087]
- 131199311: claudin-17-like [K06087]
- CLDN10 (131199877): claudin-10 [K06087]
- CLDN14 (131200162): claudin-14 [K06087]
- CLDN11 (131200777): claudin-11 [K06087]
- CLDN1 (131201210): claudin-1 [K06087]
- 131201306: claudin-15-like [K06087]
- CLDN16 (131201350): claudin-16 [K06087]
- CLDN18 (131201495): claudin-18 [K06087]
- 131203024: claudin-22-like [K06087]
- CLDN25 (131203800): putative claudin-25 [K06087]
- CLDN2 (131205127): claudin-2 [K06087]
- 131188411: occludin-like isoform X1 [K06088]
- OCLN (131191140): occludin [K06088]
- F11R (131186458): junctional adhesion molecule A isoform X1 [K06089]
- SDC1 (131196571): syndecan-1 [K06257]
- CD2 (131199508): T-cell surface antigen CD2 [K06449]
- 131192289: T-cell surface glycoprotein CD4-like [K06454]
- CD8A (131197621): T-cell surface glycoprotein CD8 alpha chain [K06458]
- ITGB2 (131198990): integrin beta-2 [K06464]
- 131204794: B-cell receptor CD22-like isoform X1 [K06467]
- CD28 (131200207): T-cell-specific surface glycoprotein CD28 [K06470]
- PECAM1 (131191166): platelet endothelial cell adhesion molecule isoform X1 [K06471]
- PTPRC (131195602): receptor-type tyrosine-protein phosphatase C isoform X1 [K06478; EC 3.1.3.48]
- ITGA4 (131201463): integrin alpha-4 [K06483]
- ITGA6 (131202022): integrin alpha-6 isoform X1 [K06485]
- ITGAV (131201343): integrin alpha-V [K06487]
- NCAM2 (131200104): neural cell adhesion molecule 2 [K06491]
- NCAM1 (131203821): neural cell adhesion molecule 1 isoform X1 [K06491]
- 131190986: uncharacterized protein LOC131190986 isoform X1 [K06492]
- SELP (131194015): P-selectin isoform X1 [K06496]
- SELE (131195679): E-selectin [K06496]
- 131187303: CD99 antigen-like [K06520]
- XG (131199422): glycoprotein Xg isoform X1 [K06520]
- CD99L2 (131205051): CD99 antigen-like protein 2 [K06520]
- VCAM1 (131195971): vascular cell adhesion protein 1 [K06527]
- NECTIN2 (131204421): nectin-2 isoform X1 [K06531]
- CDH5 (131184140): cadherin-5 [K06533]
- 131189067: cytotoxic T-lymphocyte protein 4-like [K06538]
- SELPLG (131185902): selectin P ligand [K06544]
- ALCAM (131200012): CD166 antigen isoform X1 [K06547]
- SIGLEC1 (131203481): sialoadhesin [K06548]
- L1CAM (131190004): neural cell adhesion molecule L1 isoform X1 [K06550]
- CD226 (131196125): CD226 antigen [K06567]
- ITGA8 (131196720): integrin alpha 8 [K06584]
- ITGA9 (131198467): integrin alpha 9 [K06585]
- 131192135: integrin beta 7 [K06590]
- ITGB8 (131198438): integrin beta 8 [K06591]
- NECTIN3 (131199870): nectin-3 [K06592]
- 131189779: programmed cell death 1 ligand 1-like isoform X1 [K06708]
- ICOSLG (131199451): ICOS ligand [K06710]
- 131200204: T-cell-specific surface glycoprotein CD28-like [K06713]
- JAM2 (131199772): junctional adhesion molecule B isoform X1 [K06735]
- CDH2 (131195324): cadherin-2 [K06736]
- PDCD1 (131200714): programmed cell death protein 1 [K06744]
- CD276 (131184496): CD276 antigen isoform X1 [K06746]
- 131189852: H-2 class I histocompatibility antigen, Q9 alpha chain-like isoform X1 [K06751]
- 131189854: H-2 class I histocompatibility antigen, Q9 alpha chain-like isoform X1 [K06751]
- 131189866: HLA class I histocompatibility antigen, B alpha chain-like [K06751]
- 131192802: rano class II histocompatibility antigen, A beta chain-like [K06752]
- 131192803: rano class II histocompatibility antigen, A beta chain-like isoform X1 [K06752]
- 131192806: H-2 class II histocompatibility antigen, E-S beta chain-like isoform X1 [K06752]
- 131192807: H-2 class II histocompatibility antigen, E-S beta chain-like isoform X1 [K06752]
- 131192809: H-2 class II histocompatibility antigen, E-S beta chain-like [K06752]
- 131192810: HLA class II histocompatibility antigen, DR alpha chain [K06752]
- 131192811: rano class II histocompatibility antigen, A beta chain-like [K06752]
- 131192812: H-2 class II histocompatibility antigen, E-S beta chain-like isoform X1 [K06752]
- 131192813: H-2 class II histocompatibility antigen, E-S beta chain-like isoform X1 [K06752]
- 131192814: H-2 class II histocompatibility antigen, E-S beta chain-like isoform X1 [K06752]
- 131192816: class II histocompatibility antigen, M beta 1 chain [K06752]
- 131192818: class II histocompatibility antigen, M alpha chain [K06752]
- 131192830: rano class II histocompatibility antigen, A beta chain-like [K06752]
- 131193612: H-2 class II histocompatibility antigen, E-S beta chain-like [K06752]
- NRCAM (131202662): neuronal cell adhesion molecule [K06756]
- CNTN1 (131202665): contactin 1 [K06759]
- NEO1 (131184579): neogenin [K06766]
- MPZ (131186751): myelin protein zero [K06770]
- MAG (131204469): myelin associated glycoprotein [K06771]
- NEGR1 (131195631): neuronal growth regulator 1 [K06775]
- PTPRD (131189879): receptor-type tyrosine-protein phosphatase delta isoform X1 [K06777; EC 3.1.3.48]
- PTPRS (131188360): receptor-type tyrosine-protein phosphatase S [K06778; EC 3.1.3.48]
- CADM3 (131186466): cell adhesion molecule 3 [K06780]
- CADM1 (131204092): cell adhesion molecule 1 [K06781]
- 131203875: junctional adhesion molecule C-like [K06785]
- ESAM (131203709): endothelial cell adhesion molecule [K06787]
- CXADR (131200039): coxsackievirus and adenovirus receptor [K06788]
- IGSF11 (131199670): immunoglobulin superfamily, member 11 [K06791]
- VCAN (131191459): versican core protein isoform X1 [K06793]
- 131184362: cadherin 3, type 1, P-cadherin [K06796]
- CDH4 (131195083): cadherin 4, type 1, R-cadherin [K06797]
- CDH15 (131184114): cadherin 15, M-cadherin [K06809]
- GLG1 (131184404): Golgi apparatus protein 1 [K06816]
- NRXN2 (131186745): neurexin [K07377]
- NRXN3 (131187808): neurexin [K07377]
- NRXN1 (131189115): neurexin [K07377]
- NLGN3 (131183903): neuroligin [K07378]
- NLGN2 (131196963): neuroligin [K07378]
- NLGN4X (131199890): neuroligin [K07378]
- NLGN1 (131201054): neuroligin [K07378]
- CNTNAP1 (131198773): contactin associated protein 1 [K07379]
- CNTNAP2 (131198216): contactin associated protein-like 2 [K07380]
- NTNG1 (131196427): netrin-G1 [K07522]
- LRRC4C (131187426): netrin-G1 ligand [K07523]
- 131190668: T-cell receptor beta chain V region [K10785]
- SDC2 (131196390): syndecan-2 isoform X1 [K16336]
- SDC3 (131204468): syndecan 3 [K16337]
- SDC4 (131194548): syndecan 4 [K16338]
- LRRC4 (131201784): netrin-G2 ligand [K16351]
- NTNG2 (131186152): netrin-G2 [K16359]
- VSIR (131200802): V-type immunoglobulin domain-containing suppressor of T-cell activation [K23268]
- SLITRK1 (131199307): SLIT and NTRK-like protein 1 [K25832]
- SLITRK2 (131183881): SLIT and NTRK-like protein 2 [K25833]
- SLITRK3 (131200743): SLIT and NTRK-like protein 3 [K25834]
- SLITRK5 (131199741): SLIT and NTRK-like protein 5 [K25836]
- SLITRK6 (131199626): SLIT and NTRK-like protein 6 [K25837]
